# Mrpl28
Organism: Mus musculus (translated from human by orthology)
Identifier: Q9D1B9
Protein name: Large ribosomal subunit protein bL28m

Regulation collected from pathway and interaction resources:
Binding partners, no direction known: Tubb3 [HPRD, SPIKE; PMID 16169070, 17145710]